Basal transcription factors - Malassezia restricta
KEGG pathway mrt03022
Organism: Malassezia restricta (Eukaryotes > Fungi > Basidiomycetes > Malasseziomycetes)
Genes are placed on KEGG's reference pathway by orthology. The organism may not use every step.
Class: Genetic Information Processing > Transcription

[Genes]
* MRET_0740: transcription initiation factor TFIIA large subunit [K03122]
* MRET_1213: transcription initiation factor TFIIA small subunit [K03123]
* MRET_1172: transcription initiation factor TFIIB [K03124]
* MRET_1674: transcription initiation factor TFIID TATA-box-binding protein [K03120]
* MRET_0113: transcription initiation factor TFIID subunit 1 [K23358; EC 2.3.1.48]
* MRET_2888: transcription initiation factor TFIID subunit 2 [K03128]
* MRET_1239: transcription initiation factor TFIID subunit 7 [K03132]
* MRET_2437: transcription initiation factor TFIID subunit 10 [K03134]
* MRET_3954: transcription initiation factor TFIID subunit 5 [K03130]
* MRET_3027: transcription initiation factor TFIID subunit 12 [K03126]
* MRET_0625: transcription initiation factor TFIID subunit 6 [K03131]
* MRET_2860: transcription initiation factor TFIID subunit 9B [K03133]
* MRET_3828: transcription initiation factor TFIID subunit 11 [K03135]
* MRET_3022: transcription initiation factor TFIID subunit 13 [K03127]
* MRET_0463: transcription initiation factor TFIIE subunit alpha [K03136]
* MRET_1782: transcription initiation factor TFIIE subunit beta [K03137]
* MRET_4261: transcription initiation factor TFIIF subunit alpha [K03138]
* MRET_1262: transcription initiation factor TFIIF subunit beta [K03139; EC 5.6.2.-]
* MRET_3389: transcription initiation factor TFIIH subunit 1 [K03141]
* MRET_0044: transcription initiation factor TFIIH subunit 2 [K03142]
* MRET_0996: transcription initiation factor TFIIH subunit 3 [K03143]
* MRET_3962: transcription initiation factor TFIIH subunit 4 [K03144]
* MRET_4254: DNA excision repair protein ERCC-3 [K10843; EC 5.6.2.4]
* MRET_1330: DNA excision repair protein ERCC-2 [K10844; EC 5.6.2.3]
* MRET_3265: TFIIH basal transcription factor complex TTD-A subunit [K10845]
* MRET_3431: cyclin-dependent kinase 7 [K02202; EC 2.7.11.22, 2.7.11.23]
* MRET_3281: RNA polymerase II transcription factor B subunit 3 [K10842]
* MRET_0782: cyclin H [K06634]
